Organism: Solanum tuberosum

Inferred computationally, by protein orthology, from the curated rice pathway; names of forms and residue numbers follow that pathway's proteins.

Steps (the source gives no order):

Step 1: isopentenyl-diphosphate delta-isomerase
IPPP → DMAPP
Takes place in: plastid stroma
Catalysed by: Homologues of hydrolase (LOC_OS05G34180.1), isopentenyl-diphosphate delta-isomerase activity (EC 5.3.3.2)
Where:
  IPPP = isopentenyl diphosphate(3-)
  DMAPP = prenyl diphosphate
  Homologues of hydrolase (LOC_OS05G34180.1) = any of LOC102595093, LOC102580973
Follows, from another pathway: 1-hydroxy-2-methyl-2-(E)-butenyl 4-diphosphate+NAD(P)H+H+->delta3-isopentenyl-PP+NAD(P)++H2O

Step 2: a trans-polyisoprenyln-PP+delta3-isopentenyl-PP->a trans-polyisoprenyln-PP+diphosphate
a trans-polyisoprenyln-PP + IPPP → a trans-polyisoprenyln-PP + PPi
Takes place in: plastid stroma
Catalysed by: LOC102593674, transferase activity, transferring alkyl or aryl (other than methyl) groups (EC 2.5, 2.5.1)

Step 3: di-trans,poly-cis-decaprenylcistransferase
a cis,trans-polyisoprenyln-PP + IPPP → a cis,trans-polyisoprenyln-PP + PPi
Takes place in: plastid stroma
Catalysed by: LOC102601739, transferase activity, transferring alkyl or aryl (other than methyl) groups (EC 2.5, 2.5.1)

Genes (4): LOC102580973, LOC102593674, LOC102595093, LOC102601739

Name of the pathway: Polyisoprenoid biosynthesis
Plant Reactome R-STU-1119367; GO: isoprenoid biosynthetic process (GO:0008299)

Parent pathway: Secondary metabolism